A KEGG organism pathway
Organism: Streptomyces griseus (Prokaryotes > Bacteria > Actinomycetota > Streptomyces)
Derived from the reference map by orthology, which does not show that the pathway is active here.

## Reactions
- D-Glucose 1-phosphate => dTDP-glucose. dTTP + D-Glucose 1-phosphate <=> Diphosphate + dTDP-glucose (R02328, EC 2.7.7.24). Catalysed by glucose-1-phosphate thymidylyltransferase: strD (SGR_5930), SGR_637.
- dTDP-glucose => dTDP-4-oxo-6-deoxy-D-glucose. dTDP-glucose <=> dTDP-4-oxo-6-deoxy-D-glucose + H2O (R06513, EC 4.2.1.46). Catalysed by dTDP-glucose 4,6-dehydratase: strE (SGR_5929), SGR_638.

This pathway is Acarbose and validamycin biosynthesis - Streptomyces griseus.
KEGG pathway sgr00525
Class: Metabolism > Biosynthesis of other secondary metabolites
